Methylamine degradation in Candidatus Chryseobacterium massiliense

Class: One-carbon metabolism. Proteins placed by automatic annotation (unreviewed entries).

Other members. Genes: DRF68_16765 (A0A3D9AQ77)
